Lipid IV(A) biosynthesis in Arachidicoccus ginsenosidivorans

Class: Glycolipid biosynthesis. Proteins placed by automatic annotation (unreviewed entries).

Sub-pathway: lipid IV(A) from (3R)-3-hydroxytetradecanoyl-[acyl-carrier-protein] and UDP-N-acetyl-alpha-D-glucosamine
Step 2 of 6: UDP-3-O-acyl-N-acetylglucosamine deacetylase (EC 3.5.1.108); 3-hydroxyacyl-[acyl-carrier-protein] dehydratase (EC 4.2.1.59). Genes: lpxC (FSB73_12695, A0A5B8VQ62)
  a UDP-3-O-[(3R)-3-hydroxyacyl]-N-acetyl-alpha-D-glucosamine + H2O = a UDP-3-O-[(3R)-3-hydroxyacyl]-alpha-D-glucosamine + acetate [RHEA:67816]
  a (3R)-hydroxyacyl-[ACP] = a (2E)-enoyl-[ACP] + H2O [RHEA:13097]
Step 6 of 6: tetraacyldisaccharide 4'-kinase (EC 2.7.1.130). Genes: lpxK (FSB73_03795, A0A5B8VHH8)
  a lipid A disaccharide + ATP = a lipid IVA + ADP + H(+) [RHEA:67840]
